A KEGG organism pathway
Organism: Paraburkholderia bonniea (Prokaryotes > Bacteria > Betaproteobacteria > Paraburkholderia)
Projected from a reference pathway through KEGG orthologs, so not all of it need apply to this organism.

Genes
- nth (QS306_16445): endonuclease III [K10773; EC 3.2.2.-, 4.2.99.18]
- QS306_02890: uracil-DNA glycosylase [K03648; EC 3.2.2.27]
- mutY (QS306_12720): A/G-specific adenine glycosylase [K03575; EC 3.2.2.31]
- mutM (QS306_12725): bifunctional DNA-formamidopyrimidine glycosylase/DNA-(apurinic or apyrimidinic site) lyase [K10563; EC 3.2.2.23, 4.2.99.18]
- QS306_06255: DNA-3-methyladenine glycosylase [K01247; EC 3.2.2.21]
- QS306_13560: DNA-3-methyladenine glycosylase [K01247; EC 3.2.2.21]
- QS306_01570: DNA-3-methyladenine glycosylase I [K01246; EC 3.2.2.20]
- QS306_08810: uracil-DNA glycosylase family protein [K21929; EC 3.2.2.27]
- QS306_00190: exodeoxyribonuclease III [K01142; EC 3.1.11.2]
- xth (QS306_05710): exodeoxyribonuclease III [K01142; EC 3.1.11.2]
- polA (QS306_09590): DNA polymerase I [K02335; EC 2.7.7.7]
- recJ (QS306_05930): single-stranded-DNA-specific exonuclease RecJ [K07462; EC 3.1.-.-]
- ligA (QS306_08725): NAD-dependent DNA ligase LigA [K01972; EC 6.5.1.2]

This pathway is Base excision repair - Paraburkholderia bonniea.
KEGG pathway pbon03410
Class: Genetic Information Processing > Replication and repair
